A KEGG organism pathway
Organism: Affinirhizobium gouqiense SSA5.23
Projected from a reference pathway through KEGG orthologs, so not all of it need apply to this organism.
Only part of this genome's gene assignments is listed here.

Reactions
  Selenate => Adenylyl selenate. ATP + Selenate <=> Diphosphate + Adenylyl selenate (R04929, EC 2.7.7.4). Catalysed by sulfate adenylyltransferase subunit 2: cysD (QTJ18_08930), cysD (QTJ18_24570).

This pathway is Selenocompound metabolism - Affinirhizobium gouqiense SSA5.23.
KEGG pathway agou00450
Class: Metabolism > Metabolism of other amino acids
